EMBL GEMs Borrelia duttonii Ly: Cofactor and Prosthetic Group Biosynthesis
Organism: Borrelia duttonii Ly
52 reactions and 22 genes.
The model file names no subsystems; reactions are grouped by the subsystem or pathway that their identifiers have in BiGG, VMH, KEGG or MetaCyc, so a group may be only a fragment of its pathway.

1. 4-Hydroxy-L-threonine kinase (4HTHRK), EC 2.7.1
   4-Hydroxy-L-threonine + ATP → ADP + H+ + O-Phospho-4-hydroxy-L-threonine  (cytosol)

2. O-Phospho-4-hydroxy-L-threonine:2-oxoglutarate aminotransferase (OHPBAT), EC 2.6.1.52
   L-Glutamate + 2-Oxo-3-hydroxy-4-phosphobutanoate ⇌ 2-Oxoglutarate + O-Phospho-4-hydroxy-L-threonine  (cytosol)

3. 4-aminobenzoate synthase (ADCL), EC 4.1.3.38
   4-amino-4-deoxychorismate → 4-Aminobenzoate + H+ + Pyruvate  (cytosol)
   Genes: WP_012538448.1

4. 1-deoxy-D-xylulose 5-phosphate synthase (DXPS), EC 2.2.1.7
   Glyceraldehyde 3-phosphate + H+ + Pyruvate → CO2 + 1-deoxy-D-xylulose 5-phosphate  (cytosol)

5. 1-deoxy-D-xylulose reductoisomerase (DXPRIi), EC 1.1.1.267
   1-deoxy-D-xylulose 5-phosphate + H+ + Nicotinamide adenine dinucleotide phosphate - reduced → 2-C-methyl-D-erythritol 4-phosphate + Nicotinamide adenine dinucleotide phosphate  (cytosol)

6. 2-C-methyl-D-erythritol 4-phosphate cytidylyltransferase (MEPCT), EC 2.7.7.60
   2-C-methyl-D-erythritol 4-phosphate + CTP + H+ → 4-(cytidine 5'-diphospho)-2-C-methyl-D-erythritol + Diphosphate  (cytosol)

7. 4-(cytidine 5'-diphospho)-2-C-methyl-D-erythritol kinase (CDPMEK), EC 2.7.1.148
   4-(cytidine 5'-diphospho)-2-C-methyl-D-erythritol + ATP → 2-phospho-4-(cytidine 5'-diphospho)-2-C-methyl-D-erythritol + ADP + H+  (cytosol)

8. 2-C-methyl-D-erythritol 2,4-cyclodiphosphate synthase (MECDPS), EC 4.6.1.12
   2-phospho-4-(cytidine 5'-diphospho)-2-C-methyl-D-erythritol → 2-C-methyl-D-erythritol 2,4-cyclodiphosphate + CMP  (cytosol)

9. Biotin synthase (BTS3r), EC 2.8.1.6
   Dethiobiotin + 2 Sulfur ⇌ Biotin + Hydrogen sulfide  (cytosol)

10. Biotin synthase (BTS4), EC 2.8.1.6
   S-Adenosyl-L-methionine + Dethiobiotin + Sulfur → Biotin + 5'-Deoxyadenosine + H+ + L-Methionine  (cytosol)

11. 5'-deoxyadenosine nuclosidase (5DOAN)
   5'-Deoxyadenosine + H2O → 5'-deoxyribose + Adenine  (cytosol)
   Genes: WP_012538133.1

12. Dihydrofolate reductase (DHFR), EC 1.5.1.3
   7,8-Dihydrofolate + H+ + Nicotinamide adenine dinucleotide phosphate - reduced ⇌ Nicotinamide adenine dinucleotide phosphate + 5,6,7,8-Tetrahydrofolate  (cytosol)

13. Erythrose 4-phosphate dehydrogenase (E4PD), EC 1.2.1.72
   D-Erythrose 4-phosphate + H2O + Nicotinamide adenine dinucleotide ⇌ 4-Phospho-D-erythronate + 2 H+ + Nicotinamide adenine dinucleotide - reduced  (cytosol)
   Genes: WP_012537829.1

14. Erythronate 4-phosphate (4per) dehydrogenase (PERD), EC 1.1.1.290
   4-Phospho-D-erythronate + Nicotinamide adenine dinucleotide ⇌ H+ + Nicotinamide adenine dinucleotide - reduced + 2-Oxo-3-hydroxy-4-phosphobutanoate  (cytosol)

15. GDP diphosphokinase (GDPDPK), EC 2.7.6.5
   ATP + GDP → AMP + H+ + Guanosine 3',5'-bis(diphosphate)  (cytosol)
   Genes: WP_012537964.1

16. Guanosine-3',5'-bis(diphosphate) 3'-diphosphatase (PPGPPDP), EC 3.1.7.2
   H2O + Guanosine 3',5'-bis(diphosphate) → GDP + Diphosphate  (cytosol)

17. Glutathione oxidoreductase (GTHOr), EC 1.8.1.7
   Oxidized glutathione + H+ + Nicotinamide adenine dinucleotide phosphate - reduced ⇌ 2 Reduced glutathione + Nicotinamide adenine dinucleotide phosphate  (cytosol)

18. GTP diphosphokinase (GTPDPK), EC 2.7.6.5
   ATP + GTP → AMP + Guanosine 3'-diphosphate 5'-triphosphate + H+  (cytosol)
   Genes: WP_012537964.1

19. Guanosine 3'-diphosphate 5'-triphosphate 3'-diphosphatase (GDPTPDP), EC 3.1.7.2
   Guanosine 3'-diphosphate 5'-triphosphate + H2O → GTP + Diphosphate  (cytosol)

20. Hydroxyethylthiazole kinase (HETZK), EC 2.7.1.50
   4-Methyl-5-(2-hydroxyethyl)-thiazole + ATP → 4-Methyl-5-(2-phosphoethyl)-thiazole + ADP + H+  (cytosol)

21. Thiamine-phosphate diphosphorylase (TMPPP), EC 2.5.1.3
   2-Methyl-4-amino-5-hydroxymethylpyrimidine diphosphate + 4-Methyl-5-(2-phosphoethyl)-thiazole + H+ → Diphosphate + Thiamin monophosphate  (cytosol)

22. Thiamine-phosphate kinase (TMPK), EC 2.7.4.16
   ATP + Thiamin monophosphate → ADP + Thiamine diphosphate  (cytosol)

23. Hydroxymethylpyrimidine kinase (ATP) (HMPK1), EC 2.7.1.49
   4-Amino-5-hydroxymethyl-2-methylpyrimidine + ATP → 4-Amino-2-methyl-5-phosphomethylpyrimidine + ADP + H+  (cytosol)
   Genes: WP_012538504.1

24. Phosphomethylpyrimidine kinase (PMPK), EC 2.7.4.7
   4-Amino-2-methyl-5-phosphomethylpyrimidine + ATP → 2-Methyl-4-amino-5-hydroxymethylpyrimidine diphosphate + ADP  (cytosol)
   Genes: WP_012538504.1

25. 2-Methyl-4-amino-5-hydroxymethylpyrimidine diphosphatase (2MAHMP)
   2-Methyl-4-amino-5-hydroxymethylpyrimidine diphosphate + H2O → 4-Amino-2-methyl-5-phosphomethylpyrimidine + H+ + Phosphate  (cytosol)
   Genes: WP_012538176.1

26. 1-hydroxy-2-methyl-2-(E)-butenyl 4-diphosphate reductase (ipdp) (IPDPS), EC 1.17.1.2
   H+ + 1-hydroxy-2-methyl-2-(E)-butenyl 4-diphosphate + Nicotinamide adenine dinucleotide - reduced → H2O + Isopentenyl diphosphate + Nicotinamide adenine dinucleotide  (cytosol)
   Genes: WP_038365978.1

27. Dimethylallyltranstransferase (DMATT), EC 2.5.1.1
   Dimethylallyl diphosphate + Isopentenyl diphosphate → Geranyl diphosphate + Diphosphate  (cytosol)

28. Geranyltranstransferase (GRTT), EC 2.5.1.10
   Geranyl diphosphate + Isopentenyl diphosphate → Farnesyl diphosphate + Diphosphate  (cytosol)

29. Octaprenyl pyrophosphate synthase (OCTDPS), EC 2.5.1.90
   Farnesyl diphosphate + 5 Isopentenyl diphosphate → All-trans-Octaprenyl diphosphate + 5 Diphosphate  (cytosol)

30. 1,4-dihydroxy-2-naphthoate octaprenyltransferase (DHNAOT)
   1,4-Dihydroxy-2-naphthoate + All-trans-Octaprenyl diphosphate → 2-Demethylmenaquinone 8 + CO2 + H+ + Diphosphate  (cytosol)

31. S-adenosylmethione:2-demethylmenaquinone methyltransferase (AMMQT8_2)
   2-Demethylmenaquinone 8 + S-Adenosyl-L-methionine → S-Adenosyl-L-homocysteine + H+ + Menaquinone 8  (cytosol)

32. Undecaprenyl diphosphate synthase (UDCPDPS), EC 2.5.1, 2.5.1.31, 2.5.1.
   Farnesyl diphosphate + 8 Isopentenyl diphosphate → 8 Diphosphate + Undecaprenyl diphosphate  (cytosol)
   Genes: WP_012537891.1

33. Isopentenyl-diphosphate D-isomerase (IPDDI), EC 5.3.3.2
   Isopentenyl diphosphate ⇌ Dimethylallyl diphosphate  (cytosol)
   Genes: WP_012538425.1

34. NAD diphosphatase (NADDP), EC 3.6.1.9
   H2O + Nicotinamide adenine dinucleotide → AMP + 2 H+ + NMN  (cytosol)
   Genes: WP_012538301.1

35. Nicotinamide-nucleotide adenylyltransferase (NMNAT), EC 2.7.7.18
   ATP + H+ + NMN → Nicotinamide adenine dinucleotide + Diphosphate  (cytosol)
   Genes: WP_041177753.1

36. NAD kinase (NADK), EC 2.7.1.23
   ATP + Nicotinamide adenine dinucleotide → ADP + H+ + Nicotinamide adenine dinucleotide phosphate  (cytosol)
   Genes: WP_081434514.1

37. NAD synthase (nh3) (NADS1), EC 6.3.1.5
   ATP + Deamino-NAD+ + Ammonium → AMP + H+ + Nicotinamide adenine dinucleotide + Diphosphate  (cytosol)
   Genes: WP_012538272.1

38. Nicotinamidase (NNAM), EC 3.5.1.19
   H2O + Nicotinamide → Nicotinate + Ammonium  (cytosol)
   Genes: WP_012539467.1

39. Nicotinic acid mononucleotide pyrophosphorylase (NAMNPP), EC 6.3.4.21
   ATP + H2O + Nicotinate + 5-Phospho-alpha-D-ribose 1-diphosphate → ADP + Nicotinate D-ribonucleotide + Phosphate + Diphosphate  (cytosol)
   Genes: WP_012538377.1

40. Naphthoate synthase (NPHS), EC 4.1.3.36
   O-Succinylbenzoyl-CoA → Coenzyme A + 1,4-Dihydroxy-2-naphthoate  (cytosol)

41. Pantothenate kinase (PNTK), EC 2.7.1.33
   ATP + (R)-Pantothenate → D-4'-Phosphopantothenate + ADP + H+  (cytosol)
   Genes: WP_012537791.1 or WP_012538276.1

42. Phosphopantothenate-cysteine ligase (PPNCL2), EC 6.3.2.5
   D-4'-Phosphopantothenate + CTP + L-Cysteine → N-((R)-4-Phosphopantothenoyl)-L-cysteine + CMP + H+ + Diphosphate  (cytosol)
   Genes: WP_041177797.1

43. Phosphopantothenoylcysteine decarboxylase (PPCDC), EC 4.1.1.36
   N-((R)-4-Phosphopantothenoyl)-L-cysteine + H+ → CO2 + Pantetheine 4'-phosphate  (cytosol)
   Genes: WP_041177797.1

44. Pantetheine-phosphate adenylyltransferase (PTPATi), EC 2.7.7.3
   ATP + H+ + Pantetheine 4'-phosphate → Dephospho-CoA + Diphosphate  (cytosol)
   Genes: WP_012538441.1

45. Dephospho-CoA kinase (DPCOAK), EC 2.7.1.24
   ATP + Dephospho-CoA → ADP + Coenzyme A + H+  (cytosol)
   Genes: WP_012538296.1

46. Riboflavin kinase (RBFK), EC 2.7.1.26
   ATP + Riboflavin → ADP + FMN + H+  (cytosol)

47. FMN adenylyltransferase (FMNAT), EC 2.7.7.2
   ATP + FMN + H+ → Flavin adenine dinucleotide oxidized + Diphosphate  (cytosol)

48. D-alanine transaminase (ALATA_D2)
   D-Alanine + Pyridoxal 5'-phosphate → Pyridoxamine 5'-phosphate + Pyruvate  (cytosol)
   Genes: WP_012538348.1

49. Hypothetical enyme (HYPOE), EC 3.1.3.74
   H2O + Pyridoxamine 5'-phosphate → Phosphate + Pyridoxamine  (cytosol)

50. Alanine transaminase (ALATA_L2)
   L-Alanine + Pyridoxal 5'-phosphate → Pyridoxamine 5'-phosphate + Pyruvate  (cytosol)
   Genes: WP_012538348.1

51. Pyridoxal kinase (PYDXK), EC 2.7.1.35
   ATP + Pyridoxal → ADP + H+ + Pyridoxal 5'-phosphate  (cytosol)

52. Pyridoxal 5-phosphate phosphatase (PYDXPP), EC 3.1.3.74
   H2O + Pyridoxal 5'-phosphate → Phosphate + Pyridoxal  (cytosol)
   Genes: WP_012537840.1 or WP_012538176.1

Genes: WP_012538176.1, WP_012538133.1, WP_012538448.1, WP_012538348.1, WP_012538296.1, WP_012537829.1, WP_012537964.1, WP_012538504.1, WP_012538425.1, WP_038365978.1, WP_012538301.1, WP_081434514.1, WP_012538272.1, WP_012538377.1, WP_041177753.1, WP_012539467.1, WP_012537791.1, WP_012538276.1, WP_041177797.1, WP_012538441.1, WP_012537840.1, WP_012537891.1